A KEGG organism pathway
Organism: Bemisia tabaci (sweet potato whitefly) (Eukaryotes > Animals > Insects > other Insecta)
Derived from the reference map by orthology, which does not show that the pathway is active here.

[Genes]
  109036651: sepiapterin reductase [K00072; EC 1.1.1.153]
  Dhpr (109042898): dihydropteridine reductase [K00357; EC 1.5.1.34]
  ple (109044321): tyrosine 3-monooxygenase [K00501; EC 1.14.16.2]
  Pi3K92E (109034225): LOW QUALITY PROTEIN: phosphatidylinositol 4,5-bisphosphate 3-kinase catalytic subunit delta isoform [K00922; EC 2.7.1.153]
  109032674: lipase 1-like [K01052; EC 3.1.1.13]
  109034399: gastric triacylglycerol lipase-like [K01052; EC 3.1.1.13]
  109035000: lipase 3-like isoform X1 [K01052; EC 3.1.1.13]
  109036182: lipase 3-like [K01052; EC 3.1.1.13]
  109036183: lipase 3-like [K01052; EC 3.1.1.13]
  109036329: gastric triacylglycerol lipase-like [K01052; EC 3.1.1.13]
  109043940: lipase 1-like isoform X1 [K01052; EC 3.1.1.13]
  109043119: neuroendocrine convertase 1-like [K01359; EC 3.4.21.93]
  109043175: neuroendocrine convertase 1-like isoform X1 [K01359; EC 3.4.21.93]
  Pu (109044001): GTP cyclohydrolase 1 isoform X1 [K01495; EC 3.5.4.16]
  109036611: alpha-methyldopa hypersensitive protein-like [K01593; EC 4.1.1.28, 4.1.1.105]
  109039294: aromatic-L-amino-acid decarboxylase isoform X1 [K01593; EC 4.1.1.28, 4.1.1.105]
  pr (109032091): 6-pyruvoyl tetrahydrobiopterin synthase [K01737; EC 4.2.3.12, 4.1.2.50]
  Pi3K21B (109032766): uncharacterized protein LOC109032766 [K02649]
  sgg (109032346): glycogen synthase kinase-3 beta isoform X1 [K03083; EC 2.7.11.26]
  109035112: heat shock protein 68-like [K03283]
  Hsc70-4 (109038376): heat shock 70 kDa protein cognate 4 [K03283]
  109038391: heat shock protein 70 B2-like [K03283]
  109039224: heat shock protein 68-like isoform X1 [K03283]
  109039787: heat shock protein 68-like [K03283]
  109039834: heat shock protein 70 B2-like [K03283]
  109039835: heat shock protein 70 B2-like [K03283]
  109039836: heat shock protein 70 B2-like [K03283]
  109040186: heat shock protein 68-like [K03283]
  109040256: heat shock protein 68-like [K03283]
  109042138: major heat shock 70 kDa protein Ab-like [K03283]
  109043908: heat shock protein 68-like [K03283]
  109031045: heat shock protein 83 [K04079]
  109031295: heat shock protein 83-like [K04079]
  109033396: adrenergic receptor alpha-1A [K04135]
  109039449: G-protein coupled receptor moody [K04145]
  109043943: tachykinin-like peptides receptor 86C isoform X1 [K04224]
  109043317: gonadotropin-releasing hormone receptor [K04280]
  109034077: thyrotropin-releasing hormone receptor [K04282]
  109032021: guanine nucleotide-binding protein G(I)/G(S)/G(O) subunit gamma-12 [K04347]
  Dsor1 (109034101): dual specificity mitogen-activated protein kinase kinase dSOR1 [K04368; EC 2.7.12.2]
  rl (109031868): mitogen-activated protein kinase 1 [K04371; EC 2.7.11.24]
  crc (109033366): activating transcription factor of chaperone isoform X1 [K04374]
  hop (109033753): tyrosine-protein kinase hopscotch [K04447; EC 2.7.10.2]
  Jra (109035563): transcription factor AP-1 [K04448]
  Akt (109033587): RAC serine/threonine-protein kinase [K04456; EC 2.7.11.1]
  nej (109033234): CREB-binding protein isoform X1 [K04498; EC 2.3.1.48]
  Galphao (109038493): guanine nucleotide-binding protein G(o) subunit alpha [K04534]
  Gbeta13F (109036618): guanine nucleotide-binding protein G(I)/G(S)/G(T) subunit beta-1 [K04536]
  Gbeta5 (109042312): guanine nucleotide-binding protein subunit beta-5 [K04539]
  Ggamma30A (109032489): guanine nucleotide-binding protein G(I)/G(S)/G(O) subunit gamma-13 [K04547]
  109030914: corticotropin releasing hormone receptor 1 [K04578]
  Galphai (109038871): guanine nucleotide-binding protein G(i) subunit alpha [K04630]
  Galphas (109042160): guanine nucleotide-binding protein G(s) subunit alpha [K04632]
  Galphaq (109037020): guanine nucleotide-binding protein G(q) subunit alpha [K04634]
  sax (109032701): activin receptor type-1 [K04675; EC 2.7.11.30]
  109037058: suppressor of cytokine signaling 2 [K04695]
  Ca-alpha1D (109041122): voltage-dependent calcium channel L type alpha-1D [K04851]
  109043598: voltage-dependent calcium channel T type alpha-1G [K04854]
  slo (109031079): potassium large conductance calcium-activated channel subfamily M alpha member 1 [K04936]
  trp (109032310): transient receptor potential protein [K04967]
  109044655: gamma-aminobutyric acid receptor alpha-like [K05175]
  109035783: gamma-aminobutyric acid receptor subunit beta-like isoform X1 [K05181]
  109036963: glutamate receptor 3 [K05199]
  Nmdar1 (109031908): glutamate receptor ionotropic, NMDA 1 [K05208]
  Nmdar2 (109036593): glutamate receptor ionotropic, NMDA 2B [K05210]
  109044571: glutamate receptor ionotropic, NMDA 3A [K05213]
  norpA (109033056): 1-phosphatidylinositol 4,5-bisphosphate phosphodiesterase [K05858; EC 3.1.4.11]
  Plc21C (109036382): 1-phosphatidylinositol 4,5-bisphosphate phosphodiesterase classes I and II [K05858; EC 3.1.4.11]
  CrebB (109029782): cyclic AMP-dependent transcription factor ATF-1 isoform X1 [K05870]
  109038557: histone deacetylase Rpd3 [K06067; EC 3.5.1.98]
  109038558: histone deacetylase Rpd3-like [K06067; EC 3.5.1.98]
  Hsl (109032262): hormone-sensitive lipase [K07188; EC 3.1.1.79]
  SREBP (109038555): sterol regulatory element-binding protein 1 [K07197]
  mTor (109043116): serine/threonine-protein kinase mTOR [K07203; EC 2.7.11.1]
  rut (109030117): Ca(2+)/calmodulin-responsive adenylate cyclase isoform X1 [K08041; EC 4.6.1.1]
  Ac76E (109030143): adenylate cyclase type 2 [K08042; EC 4.6.1.1]
  Ac3 (109035248): adenylate cyclase type 3 [K08043; EC 4.6.1.1]
  109042497: adenylate cyclase type 5 isoform X1 [K08045; EC 4.6.1.1]
  Ac78C (109032361): adenylate cyclase type 8-like isoform X1 [K08048; EC 4.6.1.1]
  Ac13E (109032478): adenylate cyclase type 9 [K08049; EC 4.6.1.1]
  kar (109043617): MFS transporter, MCT family, solute carrier family 16 (monocarboxylic acid transporters), member 10 [K08187]
  109041154: LOW QUALITY PROTEIN: nuclear receptor subfamily 4 group A member 1 [K08558]
  109035839: cyclic AMP response element-binding protein A-like [K09048]
  109040503: cyclic AMP-responsive element-binding protein 3-like protein 3 [K09048]
  CrebA (109040510): cyclic AMP-responsive element-binding protein 3-like protein 3-A [K09048]
  109033006: GATA-binding factor A-like [K09183]
  sr (109037132): early growth response protein 1-B [K09203]
  109032418: thyroid transcription factor 1-like [K09342]
  Lim3 (109036574): LIM/homeobox protein Lhx4-like isoform X1 [K09374]
  109039503: G1/S-specific cyclin-D2 [K10151]
  Stat92E (109041216): signal transducer and activator of transcription 5B isoform X1 [K11224]
  tai (109038851): nuclear receptor coactivator 2 [K11255]
  109032499: estradiol 17-beta-dehydrogenase 8 [K13370; EC 1.1.1.62, 1.1.1.239]
  Duox (109040851): dual oxidase isoform X1 [K13411; EC 1.6.3.1, 1.11.1.-]
  109029861: activin receptor type-2A-like [K13596; EC 2.7.11.30]
  dsb (109031731): scavenger receptor class B member 1 [K13885]
  109032033: scavenger receptor class B member 1-like isoform X1 [K13885]
  emp (109036957): scavenger receptor class B member 1 isoform X1 [K13885]
  109039326: protein croquemort-like isoform X1 [K13885]
  109042304: scavenger receptor class B member 1-like [K13885]
  109042338: scavenger receptor class B member 1-like [K13885]
  MED1 (109033691): mediator of RNA polymerase II transcription subunit 1 [K15144]
  MED14 (109036970): mediator of RNA polymerase II transcription subunit 14 [K15156]
  chico (109033713): insulin receptor substrate 1 [K16172]
  109037409: patatin-like phospholipase domain-containing protein 3 [K16816; EC 3.1.1.3]
  109040591: patatin-like phospholipase domain-containing protein 3 [K16816; EC 3.1.1.3]
  109032979: GATA zinc finger domain-containing protein 14-like [K17894]
  109033212: endothelial transcription factor GATA-2-like isoform X1 [K17894]
  109031697: transcription factor Sox-9-A-like [K18435]
  Actbeta (109042949): inhibin beta B chain [K22687]
  Smox (109042301): mothers against decapentaplegic homolog 3 [K23605]

This pathway is map04900 - Bemisia tabaci (sweet potato whitefly).
KEGG pathway btab04900
